Lipid metabolism > glycerolipid biosynthesis > triacylglycerol
Utricularia gibba, MapMan bin assignment (PLAZA 5.0)

Identifier: 5.2.3
Parent bin: Lipid metabolism > glycerolipid biosynthesis
Child terms with annotated genes: Lipid metabolism > glycerolipid biosynthesis > triacylglycerol > acyl-CoA:diacylglycerol acyltransferase activities (4); Lipid metabolism > glycerolipid biosynthesis > triacylglycerol > phospholipid:diacylglycerol acyltransferase activities (3)

Lipid metabolism > glycerolipid biosynthesis > triacylglycerol > acyl-CoA:diacylglycerol acyltransferase activities (4):
- unitig_26.g9353
- unitig_748.g7259
- unitig_748.g7260
- unitig_8.g4318

Lipid metabolism > glycerolipid biosynthesis > triacylglycerol > phospholipid:diacylglycerol acyltransferase activities (3):
unitig_899.g15368 unitig_61.g26042 unitig_0.g887
